Transport, Outer Membrane in Marinifilum fragile JCM 15579
Subsystem of EMBL GEMs Marinifilum fragile JCM 15579, a genome-scale metabolic model of Marinifilum fragile JCM 15579. It holds 18 reactions and 7 genes.
The model file names no subsystems; reactions are grouped by the subsystem or pathway that their identifiers have in BiGG, VMH, KEGG or MetaCyc, so a group may be only a fragment of its pathway.

reaction | equation | compartment | EC | gene rule | PMID
4-hydroxybenzaldehyde transport via diffusion (extracellular to periplasm) | 4-Hydroxybenzaldehyde [extracellular space] ⇌ 4-Hydroxybenzaldehyde [periplasm] | several | - | WP_054715502.1 or WP_054716695.1 | -
4-Hydroxybenzoate transport (extracellular) | 4-Hydroxybenzoate [extracellular space] ⇌ 4-Hydroxybenzoate [periplasm] | several | - | WP_054715502.1 or WP_054716695.1 | -
Arsenate transporter (extracellular to periplasm) | Arsenate [extracellular space] ⇌ Arsenate [periplasm] | several | - | WP_054715502.1 or WP_054716695.1 | -
Benzaldehyde transport via diffusion (Extra-organism to periplasm) | Benzaldehyde [periplasm] ⇌ Benzaldehyde [extracellular space] | several | - | WP_054715502.1 or WP_054716695.1 | -
Benzoate transport via diffusion (extracellular to periplasm) | Benzoate [extracellular space] ⇌ Benzoate [periplasm] | several | - | WP_054715502.1 or WP_054716695.1 | -
Deoxyadenosine transport via diffusion (extracellular to periplasm) | Deoxyadenosine [extracellular space] ⇌ Deoxyadenosine [periplasm] | several | - | - | -
Deoxycytidine transport via diffusion (extracellular to periplasm) | Deoxycytidine [extracellular space] ⇌ Deoxycytidine [periplasm] | several | - | - | -
Deoxyuridine transport via diffusion (extracellular to periplasm) | Deoxyuridine [extracellular space] ⇌ Deoxyuridine [periplasm] | several | - | - | -
Fe-enterobactin transport via ton system (extracellular) | Fe-enterobactin [extracellular space] + H+ [periplasm] → H+ [cytosol] + Fe-enterobactin [periplasm] | several | - | - | -
Guanine transport via diffusion (extracellular to periplasm) | Guanine [extracellular space] ⇌ Guanine [periplasm] | several | - | WP_054715502.1 or WP_054716695.1 | -
4-hydroxyphenylacetate transport via diffusion (extracellular to periplasm) | 4-Hydroxyphenylacetate [extracellular space] ⇌ 4-Hydroxyphenylacetate [periplasm] | several | - | WP_054721347.1 | -
KDO(2)-lipid IV A transport via vector (periplasm to extracellular) | KDO(2)-lipid IV(A) [periplasm] → KDO(2)-lipid IV(A) [extracellular space] | several | - | - | -
Oxalate:Formate antiporter (extracellular to periplasm) | Oxalate [extracellular space] ⇌ Oxalate [periplasm] | several | - | WP_054715502.1 or WP_054716695.1 | -
Toluene  outer membrane porin transport | Toluene [extracellular space] ⇌ Toluene [periplasm] | several | - | WP_054715502.1 or WP_054716695.1 or WP_083464627.1 | -
Novobiocin transport via diffusion (extracellular to periplasm) | Novobiocin [extracellular space] ⇌ Novobiocin [periplasm] | several | - | none (spontaneous) | -
Novobiocin transport via TolC system | H+ [periplasm] + Novobiocin [periplasm] → H+ [cytosol] + Novobiocin [extracellular space] | several | - | WP_054715634.1 and WP_054721350.1 and WP_054721352.1 | -
Rifampin transport via diffusion (extracellular to periplasm) | Rifampin [extracellular space] ⇌ Rifampin [periplasm] | several | - | none (spontaneous) | -
Rifampin transport via TolC system | H+ [periplasm] + Rifampin [periplasm] → H+ [cytosol] + Rifampin [extracellular space] | several | - | WP_054715634.1 and WP_054721350.1 and WP_054721352.1 | -